MapMan bin: Protein modification > lipidation > glycophosphatidylinositol (GPI) anchor addition > GPI pre-assembly > GPI N-acetylglucosamine transferase complex > component PIG-Q
Species: Panicum hallii
Database: MapMan bin assignment (PLAZA 5.0)
Identifier: 18.3.4.1.1.5
Parent bin: Protein modification > lipidation > glycophosphatidylinositol (GPI) anchor addition > GPI pre-assembly > GPI N-acetylglucosamine transferase complex

Genes assigned to this bin (1):
- Pahal.6G301000
